# Mismatch repair - Borrelia chilensis
KEGG pathway bchi03430
Organism: Borrelia chilensis (Prokaryotes > Bacteria > Spirochaetota > Borreliella)
Genes are placed on KEGG's reference pathway by orthology. The organism may not use every step.
Class: Genetic Information Processing > Replication and repair

[Genes]
* OY14_04000: DNA mismatch repair protein MutS [K03555]
* OY14_00475: DNA mismatch repair protein MutS [K07456]
* OY14_01035: DNA mismatch repair protein MutL [K03572]
* OY14_01690: DNA helicase [K03657; EC 5.6.2.4]
* OY14_03010: ATPase AAA [K03657; EC 5.6.2.4]
* OY14_01255: single-stranded DNA exonuclease [K07462; EC 3.1.-.-]
* OY14_00555: single-stranded DNA-binding protein [K03111]
* OY14_02870: DNA polymerase III subunit alpha [K02337; EC 2.7.7.7]
* OY14_02165: DNA polymerase III subunit beta [K02338; EC 2.7.7.7]
* OY14_03830: DNA polymerase III subunit gamma/tau [K02343; EC 2.7.7.7]
* OY14_02300: DNA polymerase III subunits gamma and tau [K02343; EC 2.7.7.7]
* OY14_02250: DNA polymerase III subunit delta [K02340; EC 2.7.7.7]
* ligA (OY14_02730): NAD-dependent DNA ligase LigA [K01972; EC 6.5.1.2]
